Photosynthesis > photophosphorylation > photosystem II > assembly > HCF244-OHP assembly factor complex
Arabidopsis thaliana, MapMan bin assignment (PLAZA 5.0)

Identifier: 1.1.1.3.7
Parent bin: Photosynthesis > photophosphorylation > photosystem II > assembly
Child terms with annotated genes: Photosynthesis > photophosphorylation > photosystem II > assembly > HCF244-OHP assembly factor complex > scaffold component HCF244 (1); Photosynthesis > photophosphorylation > photosystem II > assembly > HCF244-OHP assembly factor complex > component OHP1 (1); Photosynthesis > photophosphorylation > photosystem II > assembly > HCF244-OHP assembly factor complex > component OHP2 (1)

Photosynthesis > photophosphorylation > photosystem II > assembly > HCF244-OHP assembly factor complex > scaffold component HCF244 (1):
HCF244

Photosynthesis > photophosphorylation > photosystem II > assembly > HCF244-OHP assembly factor complex > component OHP1 (1):
- OHP (one helix protein)

Photosynthesis > photophosphorylation > photosystem II > assembly > HCF244-OHP assembly factor complex > component OHP2 (1):
- OHP2 (one-helix protein 2)
